AMP biosynthesis via salvage pathway in Bacteroides reticulotermitis JCM 10512

Class: Purine metabolism. Proteins placed by automatic annotation (unreviewed entries).

Sub-pathway: AMP from ADP
Step 1 of 1: adenylate kinase (EC 2.7.4.3). Genes: adk (JCM10512_726, W4UPF9)
  AMP + ATP = 2 ADP [RHEA:12973]

Sub-pathway: AMP from adenine
Step 1 of 1: adenine phosphoribosyltransferase (EC 2.4.2.7). Genes: apt (JCM10512_749, W4UNL6)
  AMP + diphosphate = 5-phospho-alpha-D-ribose 1-diphosphate + adenine [RHEA:16609]
